Fatty acid biosynthesis in Albimonas pacifica

Class: Lipid metabolism. Proteins placed by automatic annotation (unreviewed entries).

Member: enoyl-[acyl-carrier-protein] reductase (NADH) (EC 1.3.1.9). Genes: SAMN05216258_103455 (A0A1I3ELH9), SAMN05216258_104131 (A0A1I3F8Z6)
  a 2,3-saturated acyl-[ACP] + NAD(+) = a (2E)-enoyl-[ACP] + NADH + H(+) [RHEA:10240]
Member: beta-ketoacyl-[acyl-carrier-protein] synthase III (EC 2.3.1.180). Genes: fabH (SAMN05216258_10891, A0A1I3JP12)
  malonyl-[ACP] + acetyl-CoA + H(+) = 3-oxobutanoyl-[ACP] + CO2 + CoA [RHEA:12080]
Member: 3-hydroxyacyl-[acyl-carrier-protein] dehydratase (EC 4.2.1.59). Genes: SAMN05216258_104129 (A0A1I3F8S8)
  a (3R)-hydroxyacyl-[ACP] = a (2E)-enoyl-[ACP] + H2O [RHEA:13097]
Member: 3-oxoacyl-[acyl-carrier-protein] reductase (EC 1.1.1.100). Genes: SAMN05216258_105213 (A0A1I3GKF0)
  a (3R)-hydroxyacyl-[ACP] + NADP(+) = a 3-oxoacyl-[ACP] + NADPH + H(+) [RHEA:17397]
Member: beta-ketoacyl-[acyl-carrier-protein] synthase I (EC 2.3.1.41); beta-ketoacyl-[acyl-carrier-protein] synthase II (EC 2.3.1.179). Genes: SAMN05216258_105207 (A0A1I3GK61), SAMN05216258_105215 (A0A1I3GKI0)
  a fatty acyl-[ACP] + malonyl-[ACP] + H(+) = a 3-oxoacyl-[ACP] + holo-[ACP] + CO2 [RHEA:22836]
  (9Z)-hexadecenoyl-[ACP] + malonyl-[ACP] + H(+) = 3-oxo-(11Z)-octadecenoyl-[ACP] + holo-[ACP] + CO2 [RHEA:55040]
Other members. Genes: SAMN05216258_10248 (A0A1I3CKY1), SAMN05216258_102401 (A0A1I3D5K1), acpP (SAMN05216258_105214, A0A1I3GL83)
